Pathway: Vitamin B6 metabolism - Candidatus Bodocaedibacter vickermanii
KEGG pathway pbal00750
Organism: Candidatus Bodocaedibacter vickermanii (Prokaryotes > Bacteria > Alphaproteobacteria > Bodocaedibacter)
Genes are placed on KEGG's reference pathway by orthology. The organism may not use every step.
Only part of this genome's gene assignments is listed here.
Class: Metabolism > Metabolism of cofactors and vitamins

Reactions:
- 2-Oxo-3-hydroxy-4-phosphobutanoate <=> O-Phospho-4-hydroxy-L-threonine. O-Phospho-4-hydroxy-L-threonine + 2-Oxoglutarate <=> 2-Oxo-3-hydroxy-4-phosphobutanoate + L-Glutamate (R05085, EC 2.6.1.52). Catalysed by phosphoserine aminotransferase: serC (CPBP_00783).
